A KEGG organism pathway
Organism: Haliovirga abyssi (Prokaryotes > Bacteria > Fusobacteriota > Haliovirga)
Projected from a reference pathway through KEGG orthologs, so not all of it need apply to this organism.

[Genes]
HLVA_05290: single-stranded-DNA-specific exonuclease RecJ [K07462; EC 3.1.-.-]
HLVA_08680: single-stranded-DNA-specific exonuclease RecJ [K07462; EC 3.1.-.-]
ssb (HLVA_01750): single-stranded DNA-binding protein [K03111]
recF (HLVA_00030): DNA replication and repair protein RecF [K03629]
recO (HLVA_10640): DNA repair protein RecO [K03584]
recR (HLVA_10810): recombination protein RecR [K06187]
recA (HLVA_00740): protein RecA [K03553]
ruvA (HLVA_13260): Holliday junction ATP-dependent DNA helicase RuvA [K03550]
ruvB (HLVA_04540): Holliday junction ATP-dependent DNA helicase RuvB [K03551; EC 5.6.2.4]
ruvC (HLVA_11720): crossover junction endodeoxyribonuclease RuvC [K01159; EC 3.1.21.10]
recG (HLVA_08400): ATP-dependent DNA helicase RecG [K03655; EC 5.6.2.4]
HLVA_06210: DNA-directed DNA polymerase [K02337; EC 2.7.7.7]
polC (HLVA_10220): DNA polymerase III PolC-type [K03763; EC 2.7.7.7]
HLVA_12100: DNA polymerase III subunit beta [K02338; EC 2.7.7.7]
HLVA_15390: DNA polymerase III, subunit gamma and tau [K02343; EC 2.7.7.7]
HLVA_10390: hypothetical protein [K02340; EC 2.7.7.7]
HLVA_17420: ATPase [K02341; EC 2.7.7.7]
priA (HLVA_08490): primosomal protein N' [K04066; EC 5.6.2.4]

This pathway is Homologous recombination - Haliovirga abyssi.
KEGG pathway haby03440
Class: Genetic Information Processing > Replication and repair
